Glyoxylate and dicarboxylate metabolism in Lentilactobacillus parakefiri
Subsystem of Lactobacillus parakefiri strain OG2 (Tjmoutinho/Lactobacillus), a genome-scale metabolic model of Lentilactobacillus parakefiri. It holds 10 reactions and 10 genes.
The model file names no subsystems; reactions are grouped by the subsystem or pathway that their identifiers have in BiGG, VMH, KEGG or MetaCyc, so a group may be only a fragment of its pathway.

reaction | equation | compartment | EC | gene rule | PMID
(R)-Glycerate:NAD+ oxidoreductase | NAD + Glycerate <=> NADH + H+ + Tartronate semialdehyde | cytosol | 1.1.1.60 | 152332_._4_._peg_._1125 or 152332_._4_._peg_._1125 | -
(R)-Glycerate:NADP+ oxidoreductase | NADP + Glycerate <=> NADPH + H+ + Tartronate semialdehyde | cytosol | 1.1.1.60 | 152332_._4_._peg_._1125 or 152332_._4_._peg_._1125 | -
glycine synthase | NAD + Glycine + Tetrahydrofolate <=> NADH + CO2 + NH3 + 5-10-Methylenetetrahydrofolate | cytosol | 1.4.4.2, 1.8.1.4, 2.1.2.10 | 152332_._4_._peg_._1252 | -
4-hydroxy-2-oxoglutarate glyoxylate-lyase (pyruvate-forming) | 4-Hydroxy-2-oxoglutarate <=> Pyruvate + Glyoxalate | cytosol | 4.1.3.16, 4.1.3.42 | (152332_._4_._peg_._1165 and 152332_._4_._peg_._1165) or 152332_._4_._peg_._1165 | -
Glycolate:NADP+ oxidoreductase | NADP + Glycolate <=> NADPH + Glyoxalate + H+ | cytosol | 1.1.1.26, 1.1.1.79 | (152332_._4_._peg_._746 or 152332_._4_._peg_._782) and (152332_._4_._peg_._746 or 152332_._4_._peg_._782) | -
Glycolate:NAD+ oxidoreductase | NAD + Glycolate <=> NADH + Glyoxalate + H+ | cytosol | 1.1.1.26, 1.1.1.29, 1.1.99.14 | ((152332_._4_._peg_._746 or 152332_._4_._peg_._782) and (152332_._4_._peg_._746 or 152332_._4_._peg_._782)) or (152332_._4_._peg_._746 or 152332_._4_._peg_._782) | -
2-oxoglutarate:glyoxylate succinaldehydetransferase (decarboxylating) | CO2 + 2-Hydroxy-3-oxoadipate <=> 2-Oxoglutarate + Glyoxalate + H+ | cytosol | 2.2.1.5 | 152332_._4_._peg_._907 | -
Formate:NAD+ oxidoreductase | NAD + Formate => NADH + CO2 | cytosol | 1.17.1.9, 1.2.1.2 | 152332_._4_._peg_._1763 or 152332_._4_._peg_._793 | -
hydroxypyruvate carboxy-lyase (glycolaldehyde-forming) | H+ + Hydroxypyruvate <=> CO2 + Glycolaldehyde | cytosol | 4.1.1.40 | 152332_._4_._peg_._1424 | -
glycolaldehyde:NAD+ oxidoreductase | H2O + NAD + Glycolaldehyde => NADH + 2 H+ + Glycolate | cytosol | 1.2.1.21 | 152332_._4_._peg_._2086 | -